CTP biosynthesis via de novo pathway in Mycobacterium angelicum

Class: Pyrimidine metabolism. Proteins placed by automatic annotation (unreviewed entries).

Sub-pathway: UDP from UMP (UMPK route)
Step 1 of 1: UMP kinase (EC 2.7.4.22). Genes: pyrH (BST12_03475, A0A1X0A5P8)
  UMP + ATP = UDP + ADP [RHEA:24400]

Sub-pathway: CTP from UDP
Step 2 of 2: CTP synthase (glutamine hydrolyzing) (EC 6.3.4.2). Genes: pyrG (BST12_14055, A0A1W9ZST3)
  UTP + L-glutamine + ATP + H2O = CTP + L-glutamate + ADP + phosphate + 2 H(+) [RHEA:26426]
  L-glutamine + H2O = L-glutamate + NH4(+) [RHEA:15889]
  UTP + NH4(+) + ATP = CTP + ADP + phosphate + 2 H(+) [RHEA:16597]
